Pathway: Glyoxylate and dicarboxylate metabolism - Methylobacter sp. S3L5C
KEGG pathway mesl00630
Organism: Methylobacter sp. S3L5C (Prokaryotes > Bacteria > other Gammaproteobacteria > Methylobacter)
Projected from a reference pathway through KEGG orthologs, so not all of it need apply to this organism.
Class: Metabolism > Carbohydrate metabolism

Glyoxylate cycle (module M00012, partly present)
1. Acetyl-CoA + Oxaloacetate <=> Citrate. Citrate + CoA <=> Acetyl-CoA + H2O + Oxaloacetate (R00351, EC 2.3.3.1). Catalysed by citrate synthase: KKZ03_19520, gltA (KKZ03_10985).
2. Citrate <=> cis-Aconitate. Citrate <=> cis-Aconitate + H2O (R01325, EC 4.2.1.3). Catalysed by aconitate hydratase 2 / 2-methylisocitrate dehydratase: acnB (KKZ03_17915).
3. cis-Aconitate <=> Isocitrate. Isocitrate <=> cis-Aconitate + H2O (R01900, EC 4.2.1.3). Catalysed by aconitate hydratase 2 / 2-methylisocitrate dehydratase: acnB.
4. Isocitrate => Glyoxylate. Reaction R00479. No gene is listed for this step.
5. Acetyl-CoA + Glyoxylate => (S)-Malate. L-Malyl-CoA <=> Acetyl-CoA + Glyoxylate (R00473, EC 4.1.3.24). Catalysed by malyl-CoA/(S)-citramalyl-CoA lyase: KKZ03_00260. Then: L-Malyl-CoA + H2O <=> (S)-Malate + CoA (R10612). No gene is listed for this reaction.
6. (S)-Malate <=> Oxaloacetate. (S)-Malate + NAD+ <=> Oxaloacetate + NADH + H+ (R00342, EC 1.1.1.37). Catalysed by malate dehydrogenase: KKZ03_00275.

Further reactions
- L-erythro-3-Methylmalyl-CoA => Propanoyl-CoA + Glyoxylate. Propanoyl-CoA + Glyoxylate <=> L-erythro-3-Methylmalyl-CoA (R00934, EC 4.1.3.24). Catalysed by malyl-CoA/(S)-citramalyl-CoA lyase: KKZ03_00260.
- (R)-Methylmalonyl-CoA <=> Succinyl-CoA (R00833, EC 5.4.99.2). Catalysed by methylmalonyl-CoA mutase: scpA (KKZ03_10240).
- 2-Phosphoglycolate => Glycolate. 2-Phosphoglycolate + H2O <=> Glycolate + Orthophosphate (R01334, EC 3.1.3.18). Catalysed by phosphoglycolate phosphatase: KKZ03_17200.
- Glycolate + Oxygen <=> Glyoxylate + Hydrogen peroxide (R00475, EC 1.1.3.15). Catalysed by glycolate dehydrogenase iron-sulfur subunit: KKZ03_16510.
- Glyoxylate + L-Glutamate => 2-Oxoglutarate + Glycine. Glycine + 2-Oxoglutarate <=> Glyoxylate + L-Glutamate (R00372, EC 2.6.1.44). Catalysed by alanine-glyoxylate transaminase / serine-glyoxylate transaminase / serine-pyruvate transaminase: KKZ03_00265.
- Glyoxylate => Glycine. L-Alanine + Glyoxylate <=> Pyruvate + Glycine (R00369, EC 2.6.1.44). Catalysed by alanine-glyoxylate transaminase / serine-glyoxylate transaminase / serine-pyruvate transaminase: KKZ03_00265.
- Glycine => L-Serine. 5,10-Methylenetetrahydrofolate + Glycine + H2O <=> Tetrahydrofolate + L-Serine (R00945, EC 2.1.2.1). Catalysed by glycine hydroxymethyltransferase: KKZ03_00290.
- L-Serine + Glyoxylate <=> Hydroxypyruvate + Glycine (R00588, EC 2.6.1.45). Catalysed by alanine-glyoxylate transaminase / serine-glyoxylate transaminase / serine-pyruvate transaminase: KKZ03_00265.
- Glycine => Ammonia. Glycine + Tetrahydrofolate + NAD+ <=> 5,10-Methylenetetrahydrofolate + Ammonia + CO2 + NADH + H+ (R01221, EC 1.4.1.27). Catalysed by glycine cleavage system P protein (glycine dehydrogenase): gcvP (KKZ03_00575); dihydrolipoyl dehydrogenase: lpdA (KKZ03_02760), lpdA (KKZ03_14555), lpdA (KKZ03_14815); glycine cleavage system T protein (aminomethyltransferase): gcvT (KKZ03_00580); glycine cleavage system H protein: gcvH (KKZ03_17615).
- Formate <=> CO2. Formate + NAD+ <=> H+ + CO2 + NADH (R00519, EC 1.17.1.9). Catalysed by formate dehydrogenase major subunit: fdhF (KKZ03_20475); formate dehydrogenase iron-sulfur subunit: KKZ03_20470; formate dehydrogenase subunit delta: KKZ03_20490; formate dehydrogenase subunit gamma: KKZ03_20465.
- (S)-Malate => L-Malyl-CoA. ATP + (S)-Malate + CoA <=> ADP + Orthophosphate + L-Malyl-CoA (R01256, EC 6.2.1.9). Catalysed by malate-CoA ligase subunit alpha: sucD (KKZ03_00250); malate-CoA ligase subunit beta: KKZ03_00255.
- Glycolate => Glyoxylate. Glycolate + Acceptor <=> Glyoxylate + Reduced acceptor (R00476, EC 1.1.99.14). Catalysed by glycolate dehydrogenase iron-sulfur subunit: KKZ03_16510.
- L-Glutamate => L-Glutamine. ATP + L-Glutamate + Ammonia <=> ADP + Orthophosphate + L-Glutamine (R00253, EC 6.3.1.2). Catalysed by glutamine synthetase: glnA (KKZ03_08870), KKZ03_16130.
- Hydroxypyruvate <=> 2-Hydroxy-3-oxopropanoate (R01394, EC 5.3.1.22). Catalysed by hydroxypyruvate isomerase: KKZ03_06945.
- D-Glycerate => 2-Phospho-D-glycerate. D-Glycerate + ATP <=> 2-Phospho-D-glycerate + ADP (R08572, EC 2.7.1.165). Catalysed by glycerate 2-kinase: KKZ03_00285.
- Acetate => Acetyl-CoA. ATP + Acetate + CoA <=> AMP + Diphosphate + Acetyl-CoA (R00235, EC 6.2.1.1). Catalysed by acetyl-CoA synthetase: acs (KKZ03_21230).
- 4-Hydroxy-2-oxoglutarate <=> Pyruvate + Glyoxylate (R00470, EC 4.1.3.42). Catalysed by 2-dehydro-3-deoxyphosphogluconate aldolase / (4S)-4-hydroxy-2-oxoglutarate aldolase: KKZ03_10990.
- N-Formylderivatives => Formate. Formamide + H2O <=> Formate + Ammonia (R00524, EC 3.5.1.49). Catalysed by formamidase: KKZ03_07485.

Modules complete in this genome
- Glycine cleavage system (M00621)
